EMBL GEMs Olivibacter sitiensis DSM 17696: Glutamate metabolism
Organism: Olivibacter sitiensis DSM 17696
6 reactions and 6 genes.
The model file names no subsystems; reactions are grouped by the subsystem or pathway that their identifiers have in BiGG, VMH, KEGG or MetaCyc, so a group may be only a fragment of its pathway.

1. Glutaminase, EC 6.3.5.5
   L-Glutamine + H2O → L-Glutamate + Ammonium  (periplasm)
   Genes: WP_028296314.1

2. Glutamine synthetase, EC 6.3.1.2
   ATP + L-Glutamate + Ammonium → ADP + L-Glutamine + H+ + Phosphate  (cytosol)
   Genes: WP_028296049.1

3. Glutaminase, EC 6.3.5.5
   L-Glutamine + H2O → L-Glutamate + Ammonium  (cytosol)
   Genes: WP_028295455.1

4. Glutamate dehydrogenase  NAD, EC 1.4.1.4
   L-Glutamate + H2O + NAD+ → 2-Oxoglutarate + H+ + NADH + Ammonium  (cytosol)
   Genes: WP_028298914.1

5. Glutamate dehydrogenase (NADP), EC 1.4.1.4
   L-Glutamate + H2O + NADP+ ⇌ 2-Oxoglutarate + H+ + NADPH + Ammonium  (cytosol)
   Genes: WP_028298914.1

6. Glutamate synthase (NADPH), EC 1.4.1.13
   2-Oxoglutarate + L-Glutamine + H+ + NADPH → 2 L-Glutamate + NADP+  (cytosol)
   Genes: WP_028296107.1 and WP_036601472.1